PINK1-PRKN Mediated Mitophagy

Organism: Gallus gallus
Source: Reactome R-GGA-5205685; GO: macroautophagy (GO:0016236)

Inferred computationally, by protein orthology, from the curated human pathway; names of forms and residue numbers follow that pathway's proteins.

PMID: 26365381, 35491809, 26266977, 24660806, 34875213, 24784582, 25969509, 21179058, 29475881, 22724072, 34933320, 24189060, 25527497, 25474007, 22910362

Parent pathway: Mitophagy

Steps in order:

Step 1. Pink1 is recruited from the cytoplasm to the mitochondria
Reaction: PINK1 [cytosol] → PINK1 [mitochondrial intermembrane space]
Catalyst: TOMM40 Complex [mitochondrial outer membrane], transmembrane protein transporter activity
Where:
  TOMM40 Complex = complex of TOMM5, TOMM20, TOMM7, TOMM22, 2 Ghost homologue of TOMM40, TOMM6, 2 TOMM70
PMID: 20126261
Leads to: step 5, step 2

Step 2. Uncleaved Pink1 accumulates in damaged mitochondria
Reaction: PINK1 [mitochondrial intermembrane space] → PINK1 [mitochondrial outer membrane]
PMID: 21194381, 21115803, 20126261
Leads to: step 3

Step 3. PINK1 is autophosphorylated
Reaction: 4 ATP [cytosol] + 2 PINK1 [mitochondrial outer membrane] → 4 ADP [cytosol] + p-S228,S402-PINK1:p-S228,S402-PINK1 [mitochondrial outer membrane]
Catalyst: PINK1 [mitochondrial outer membrane], protein serine/threonine kinase activity (EC 2.7.11.-)
Where:
  p-S228,S402-PINK1:p-S228,S402-PINK1 = complex of 2 phospho-PINK1
  phospho-PINK1: with O-phospho-L-serine at 228, O-phospho-L-serine at 402
PMID: 34875213, 34933320, 25527497, 24189060, 29475881, 22910362
Leads to: step 4

Step 4. PINK1 phosphorylates Ub on MOM proteins
Reaction: ATP [cytosol] + Ub-MOM proteins [mitochondrial outer membrane] → ADP [cytosol] + p-S65-Ub:MOM proteins [mitochondrial outer membrane]
Catalyst: p-S228,S402-PINK1:p-S228,S402-PINK1 [mitochondrial outer membrane], protein serine/threonine kinase activity (active unit: phospho-PINK1) (EC 2.7.11.-)
Where:
  Ub-MOM proteins = any of Ub-TOMM20, Ub-MFN2, Ub-MFN1, Ub-VDAC1, Ub-VDAC2, Ub-VDAC3, Ub-MTERFD1 (MTERF3)
  Ub-TOMM20: with ubiquitinylated lysine
  Ub-MFN2: with ubiquitinylated lysine
  Ub-MFN1: with ubiquitinylated lysine
  Ub-VDAC1: with ubiquitinylated lysine
  Ub-VDAC2: with ubiquitinylated lysine
  Ub-VDAC3: with ubiquitinylated lysine
  Ub-MTERFD1 (MTERF3): with ubiquitinylated lysine
  p-S65-Ub:MOM proteins = any of p-S65-Ub:TOMM20, p-S65-Ub:MFN2, p-S65-Ub:MFN1, p-S65-Ub:VDAC1, p-S65-Ub:VDAC2, p-S65-Ub:VDAC3, p-S65-Ub:MTERFD1 (MTERF3)
  p-S65-Ub:TOMM20: with ubiquitinylated lysine
  p-S65-Ub:MFN2: with ubiquitinylated lysine
  p-S65-Ub:MFN1: with ubiquitinylated lysine
  p-S65-Ub:VDAC1: with ubiquitinylated lysine
  p-S65-Ub:VDAC2: with ubiquitinylated lysine
  p-S65-Ub:VDAC3: with ubiquitinylated lysine
  p-S65-Ub:MTERFD1 (MTERF3): with ubiquitinylated lysine
PMID: 35491809, 24660806, 25284222, 24784582, 25969509, 34974192, 24751536, 26116755, 25474007

Step 5. Pink1 is cleaved on healthy mitochondria
Reaction: PINK1 → PINK1(111-581)
Location: mitochondrial intermembrane space
PMID: 21194381, 21115803, 20126261

Step 6. OPTN, TBK1 bind ubiquitinated MOM proteins
Reaction: TBK1(1-729) [cytosol] + K63polyUb-MOM proteins [mitochondrial outer membrane] + OPTN [cytosol] → TBK1:OPTN:K63-polyUb-mitochondrial proteins [cytosol]
Where:
  K63polyUb-MOM proteins = any of K63polyUb-MFN1, K63polyUb-MFN2, K63polyUb-MTERFD1 (MTERF3), K63polyUb-VDAC1, K63polyUb-TOMM20, K63polyUb-VDAC2, K63polyUb-VDAC3
  K63polyUb-MFN1: with ubiquitinylated lysine
  K63polyUb-MFN2: with ubiquitinylated lysine
  K63polyUb-MTERFD1 (MTERF3): with ubiquitinylated lysine
  K63polyUb-VDAC1: with ubiquitinylated lysine
  K63polyUb-TOMM20: with ubiquitinylated lysine
  K63polyUb-VDAC2: with ubiquitinylated lysine
  K63polyUb-VDAC3: with ubiquitinylated lysine
  TBK1:OPTN:K63-polyUb-mitochondrial proteins = complex of TBK1(1-729), K63polyUb-MOM proteins, OPTN
PMID: 29394115, 26365381, 35491809, 26266977, 27620379, 33438778, 27538435, 35364016, 33783320, 26376340, 27035970, 20174559, 27552911, 38287189, 34099552, 29995846, 27086836, 25294927, 21862579, 36538890, 32556086, 18307994
Leads to: step 7

Step 7. TBK1 is phosphorylated within TBK1:OPTN:Ub-mitochondrial proteins
Reaction: ATP [cytosol] + TBK1:OPTN:K63-polyUb-mitochondrial proteins [cytosol] → ADP [cytosol] + p-S172-TBK1:OPTN:K63polyUb-mitochondrial proteins [mitochondrial outer membrane]
Where:
  p-S172-TBK1:OPTN:K63polyUb-mitochondrial proteins = complex of K63polyUb-MOM proteins, OPTN, p-S172-TBK1
  p-S172-TBK1: with O-phospho-L-serine at 172
PMID: 29394115, 26365381, 25972374, 22619329, 38287189, 34099552, 27035970
Leads to: step 8

Step 8. p-S-TBK1 phosphorylates OPTN
Reaction: ATP [cytosol] + p-S172-TBK1:OPTN:K63polyUb-mitochondrial proteins [mitochondrial outer membrane] → ADP [cytosol] + p-S172-TBK1:p-S177-OPTN:K63polyUb-mitochondrial proteins [mitochondrial outer membrane]
Catalyst: p-S172-TBK1:OPTN:K63polyUb-mitochondrial proteins [mitochondrial outer membrane], protein serine/threonine kinase activity (active unit: p-S172-TBK1) (EC 2.7.11.-)
Where:
  p-S172-TBK1:p-S177-OPTN:K63polyUb-mitochondrial proteins = complex of K63polyUb-MOM proteins, p-S172-TBK1, phospho-OPTN {O-phospho-L-serine at 177, O-phospho-L-serine at 473, O-phospho-L-serine at 513}
PMID: 29394115, 26365381, 27620379, 33438778, 35364016, 27035970, 20174559, 34099552, 21862579, 25294927, 36538890, 18307994, 32556086
Leads to: step 9

Step 9. OPTN binds ATG9A
Reaction: p-S172-TBK1:p-S177-OPTN:K63polyUb-mitochondrial proteins [mitochondrial outer membrane] + ATG9A [phagophore assembly site membrane] → ATG9A:p-S172-TBK1:p-S177-OPTN:K63polyUb-mitochondrial proteins [mitochondrial outer membrane]
Where:
  ATG9A:p-S172-TBK1:p-S177-OPTN:K63polyUb-mitochondrial proteins = complex of p-S172-TBK1:p-S177-OPTN:K63polyUb-mitochondrial proteins, ATG9A
PMID: 32509328, 32556086, 22826123

Step 10. p62 binds ubiquitinated mitochondrial substrates
Reaction: SQSTM1 [cytosol] + K48polyUb-MOM proteins [mitochondrial outer membrane] → K48polyUB Mitophagy Substrates:SQSTM1 [mitochondrial outer membrane]
Where:
  K48polyUb-MOM proteins = any of K48polyUb-MFN1, K48polyUb-MFN2, K48polyUb-MTERFD1 (MTERF3), K48polyUb-VDAC1, K48polyUb-TOMM20, K48polyUb-VDAC2
  K48polyUb-MFN1: with ubiquitinylated lysine
  K48polyUb-MFN2: with ubiquitinylated lysine
  K48polyUb-MTERFD1 (MTERF3): with ubiquitinylated lysine
  K48polyUb-VDAC1: with ubiquitinylated lysine
  K48polyUb-TOMM20: with ubiquitinylated lysine
  K48polyUb-VDAC2: with ubiquitinylated lysine
  K48polyUB Mitophagy Substrates:SQSTM1 = complex of SQSTM1, K48polyUb-MOM proteins
PMID: 20712405
Leads to: step 11

Step 11. p62 links damaged mitochondria to LC3
Reaction: K48polyUB Mitophagy Substrates:SQSTM1 [mitochondrial outer membrane] + MAP1LC3A [cytosol] → LC3:K48polyUB Mitophagy Substrates:SQSTM1 [cytosol]
Where:
  LC3:K48polyUB Mitophagy Substrates:SQSTM1 = complex of K48polyUB Mitophagy Substrates:SQSTM1, MAP1LC3A
PMID: 20712405
Leads to: step 12

Step 12. LC3 binds the autophagosome membrane Atg5-Atg12 complex
Reaction: LC3:K48polyUB Mitophagy Substrates:SQSTM1 [cytosol] + ATG5:ATG12 [phagocytic vesicle membrane] → ATG5:ATG12:LC3:K48polyUB Mitophagy Substrates:SQSTM1 [phagocytic vesicle]
Where:
  ATG5:ATG12 = complex of ATG12, ATG5 (RCJMB04_32k8)
  ATG5:ATG12:LC3:K48polyUB Mitophagy Substrates:SQSTM1 = complex of LC3:K48polyUB Mitophagy Substrates:SQSTM1, ATG5:ATG12
PMID: 20712405
Leads on, in another pathway, to: Autophagosome maturation (in Macroautophagy)

Participating genes (20): ATG12, ATG9A, MAP1LC3A, MFN1, MFN2, MTERF3, OPTN, PINK1, RCJMB04_32k8, SQSTM1, TBK1, TOMM20, TOMM22, TOMM5, TOMM6, TOMM7, TOMM70, VDAC1, VDAC2, VDAC3